RNA biosynthesis > transcriptional regulation > NF-Y transcription factor complex > component NF-YB
Beta vulgaris subsp. vulgaris, MapMan bin assignment (MapMan store resource 534)

Identifier: 15.5.49.2
Parent bin: RNA biosynthesis > transcriptional regulation > NF-Y transcription factor complex

Genes assigned to this bin (7):
- bv1_003850_jyhg
- bv4_079030_auno
- bv4_081120_zdta
- bv7_164040_xodf
- bv8_184360_ryex
- bv9_206480_isxo
- bv_007480_aapr
